Tricarboxylic acid cycle in Rhizobium pisi

Class: Carbohydrate metabolism. Proteins placed by automatic annotation (unreviewed entries).

Sub-pathway: isocitrate from oxaloacetate
Step 1 of 2: citrate synthase (unknown stereospecificity) (EC 2.3.3.16); citrate (Si)-synthase (EC 2.3.3.1). Genes: FHS26_002761 (A0A427MZJ9), FHS26_001725 (A0A427N273)
  oxaloacetate + acetyl-CoA + H2O = citrate + CoA + H(+) [RHEA:16845]
Step 2 of 2: aconitate hydratase (EC 4.2.1.3); 2-methylisocitrate dehydratase (EC 4.2.1.99). Genes: FHS26_002987 (A0A427MZA8)
  citrate = D-threo-isocitrate [RHEA:10336]
  (2S,3R)-3-hydroxybutane-1,2,3-tricarboxylate = 2-methyl-cis-aconitate + H2O [RHEA:17941]

Sub-pathway: succinate from succinyl-CoA (ligase route)
Step 1 of 1: succinate--CoA ligase (ADP-forming) (EC 6.2.1.5); succinate--CoA ligase (GDP-forming) (EC 6.2.1.4). Genes: sucD (FHS26_003040, A0A3R9C781)
  succinate + ATP + CoA = succinyl-CoA + ADP + phosphate [RHEA:17661]
  GTP + succinate + CoA = succinyl-CoA + GDP + phosphate [RHEA:22120]
Step 1 of 1: succinate--CoA ligase (ADP-forming) (EC 6.2.1.5); succinate--CoA ligase (GDP-forming) (EC 6.2.1.4); malate--CoA ligase (EC 6.2.1.9). Genes: sucC (FHS26_003038, A0A3R9AFI2)
  succinate + ATP + CoA = succinyl-CoA + ADP + phosphate [RHEA:17661]
  GTP + succinate + CoA = succinyl-CoA + GDP + phosphate [RHEA:22120]
  (S)-malate + ATP + CoA = (S)-malyl-CoA + ADP + phosphate [RHEA:26193]

Sub-pathway: fumarate from succinate (eukaryal route)
Step 1 of 1: succinate dehydrogenase (EC 1.3.5.1). Genes: FHS26_003034 (A0A3R9BK16), FHS26_003033 (A0A427MZG7)
  a quinone + succinate = fumarate + a quinol [RHEA:40523]

Sub-pathway: (S)-malate from fumarate
Step 1 of 1: fumarate hydratase (EC 4.2.1.2). Genes: fumC (FHS26_002558, A0A427N048)
  (S)-malate = fumarate + H2O [RHEA:12460]

Not placed at a step:
Other members. Genes: FHS26_002762 (A0A3R9AVI9), FHS26_003032 (A0A3R9CJ32)
